Carbohydrate-active enzymes of one genome, by CAZy family (locus or protein name [GenBank protein]).
Glycoside Hydrolases (GH) in 30 proteins; GlycosylTransferases (GT) in 43 proteins; Polysaccharide Lyases (PL) in 3 proteins; Carbohydrate Esterases (CE) in 4 proteins; Auxiliary Activitys (AA) in 1 proteins; Carbohydrate-Binding Modules (CBM) in 12 proteins

GH3
  CSC46_0455 [AWZ94042.1]
  CSC46_1905 (fragment) [AWZ93469.1]
  CSC46_1904 (fragment) [AWZ90450.1]
GH13
  CSC46_1435 (TreS) [AWZ95352.1]
  CSC46_1436 [AWZ94242.1]
  CSC46_1424 (TreY) [AWZ90621.1]
GH17+GT2
  CSC46_2479 [AWZ92233.1]
GH18+CBM12
  CSC46_1260 (Chic1) [AWZ90860.1]
GH19
  CSC46_3777 [AWZ94885.1]
GH23
  CSC46_5687 [AWZ93896.1]
  CSC46_0603 [AWZ92608.1]
  CSC46_0439 [AWZ95154.1]
GH23+CBM50+CBM50+CBM50
  CSC46_1803 (SafA) [AWZ94167.1]
GH39
  CSC46_1329 [AWZ94036.1]
GH50
  CSC46_2617 [AWZ93794.1]
GH73
  CSC46_2575 (FlgJ) [AWZ94140.1]
GH77
  CSC46_1423 (MalQ) [AWZ93290.1]
GH102
  CSC46_2417 [AWZ91274.1]
GH103
  CSC46_4936 [AWZ95180.1]
  CSC46_5434 [AWZ94998.1]
  CSC46_2470 [AWZ94324.1]
  CSC46_5426 [AWZ92025.1]
GH166+CE21
  CSC46_0393 [AWZ92355.1]
GH186
  CSC46_3426 [AWZ90793.1]
GHnc
  CSC46_1338 (fragment) [AWZ94364.1]
  CSC46_0500 [AWZ89863.1]
  CSC46_5427 [AWZ93415.1]
GT1
  CSC46_5968 [AWZ89996.1]
GT2
  CSC46_2653 [AWZ95205.1]
  CSC46_2513 [AWZ93202.1]
  CSC46_3148 [AWZ92044.1]
  CSC46_3425 [AWZ90399.1]
  CSC46_5913 [AWZ89952.1]
  CSC46_1333 [AWZ90065.1]
  CSC46_3343 [AWZ91941.1]
  CSC46_5926 [AWZ90995.1]
  CSC46_2963 [AWZ90758.1]
GT2+GT2
  CSC46_2559 (fragment) [AWZ93441.1]
GT4
  CSC46_0304 (fragment) [AWZ94418.1]
  CSC46_1327 [AWZ93429.1]
  CSC46_3347 [AWZ92525.1]
  CSC46_1328 [AWZ92261.1]
  CSC46_0235 [AWZ92669.1]
  CSC46_4576 [AWZ90195.1]
  CSC46_1330 [AWZ90925.1]
  CSC46_2825 [AWZ91597.1]
  CSC46_4575 [AWZ89667.1]
  CSC46_0398 [AWZ89745.1]
  CSC46_4566 [AWZ91160.1]
  CSC46_3353 [AWZ90024.1]
  CSC46_4574 [AWZ91355.1]
  CSC46_5075 (fragment) [AWZ90711.1]
  CSC46_4567 [AWZ90362.1]
  CSC46_0305 [AWZ91584.1]
GT5
  CSC46_1421 (GlgA) [AWZ91280.1]
GT9
  CSC46_3354 (RfaC) [AWZ94899.1]
  CSC46_3355 (RfaF) (fragment) [AWZ91979.1]
GT19
  CSC46_5815 (LpxB) [AWZ93963.1]
GT28
  CSC46_4969 (MurG) [AWZ93020.1]
GT30
  CSC46_3329 [AWZ95038.1]
GT35
  CSC46_1445 (GlgP) [AWZ93977.1]
GT51
  CSC46_3392 [AWZ94710.1]
  CSC46_4043 (MtgA) [AWZ94081.1]
  CSC46_3020 (MrcB) [AWZ92792.1]
GT83
  CSC46_5910 [AWZ94306.1]
GT104
  CSC46_0617 [AWZ95082.1]
GT119
  CSC46_5425 (MrdB) [AWZ92588.1]
  CSC46_4968 [AWZ94956.1]
GT121
  CSC46_3342 [AWZ94677.1]
PL5
  CSC46_5920 (AlgL) [AWZ90246.1]
PL7
  CSC46_2475 [AWZ92847.1]
  CSC46_1841 [AWZ91874.1]
CE4
  CSC46_2126 [AWZ92848.1]
CE9
  CSC46_5695 (NagA) [AWZ90236.1]
CE11
  CSC46_4975 (LpxC) [AWZ91458.1]
AA10+CBM73
  CSC46_2815 [AWZ89840.1]
CBM48+GH13
  CSC46_1422 (TreZ) [AWZ92431.1]
  CSC46_1434 (GlgB) [AWZ93869.1]
  CSC46_1426 (GlgX) [AWZ89752.1]
CBM50
  CSC46_3534 [AWZ94840.1]
  CSC46_3257 [AWZ95233.1]
  CSC46_4427 [AWZ92366.1]
  CSC46_3282 [AWZ90942.1]
CBMnc+CBM22
  CSC46_0702 [AWZ91781.1]

Name of this entry: Pseudomonas aeruginosa AR_460.